Organism: Halocatena pleomorpha. Proteins placed by automatic annotation (unreviewed entries).

Sub-pathway: menaquinol from 1,4-dihydroxy-2-naphthoate
Step 1 of 2: 1,4-dihydroxy-2-naphthoate polyprenyltransferase (EC 2.5.1.74). Genes: menA (EIK79_10090, A0A3P3RA31)
  an all-trans-polyprenyl diphosphate + 1,4-dihydroxy-2-naphthoate + H(+) = a 2-demethylmenaquinol + CO2 + diphosphate [RHEA:26478]

Not placed at a step:
Member: o-succinylbenzoate synthase (EC 4.2.1.113). Genes: menC (EIK79_10085, A0A3P3RA84)
  (1R,6R)-6-hydroxy-2-succinyl-cyclohexa-2,4-diene-1-carboxylate = 2-succinylbenzoate + H2O [RHEA:10196]
Member: 2-succinyl-5-enolpyruvyl-6-hydroxy-3-cyclohexene-1-carboxylic-acid synthase (EC 2.2.1.9). Genes: menD (EIK79_10115, A0A3P3RBC3)
  isochorismate + 2-oxoglutarate + H(+) = 5-enolpyruvoyl-6-hydroxy-2-succinyl-cyclohex-3-ene-1-carboxylate + CO2 [RHEA:25593]
Member: 1,4-dihydroxy-2-naphthoyl-CoA synthase (EC 4.1.3.36). Genes: menB (EIK79_10095, A0A3P3RA64)
  2-succinylbenzoyl-CoA + H(+) = 1,4-dihydroxy-2-naphthoyl-CoA + H2O [RHEA:26562]

Pathway: menaquinone biosynthesis (quinol/quinone metabolism) in Halocatena pleomorpha.
